Gemmobacter-aquarius (paromita98/RECONSTRUCTION-OF-GENOME-SCALE-METABOLIC-MODEL): N-hydroxy-L-pipecolate biosynthesis
Organism: Paragemmobacter aquarius
4 reactions and 1 gene.

reaction | equation | compartment | EC | gene rule | PMID
rxn00928_c0: L-proline:NAD+ 2-oxidoreductase | 2 H+ + NADH + 1-Pyrroline-2-carboxylate → NAD + L-Proline | cytosol | 1.5.1.49, 1.5.1.1 | NZ_CP028919_1_230575_229589 | -
rxn00930_c0: L-proline:NADP+ 2-oxidoreductase | 2 H+ + NADPH + 1-Pyrroline-2-carboxylate → NADP + L-Proline | cytosol | 1.5.1.49, 1.5.1.1 | NZ_CP028919_1_230575_229589 | -
rxn01578_c0: L-Pipecolate:NAD+ 2-oxidoreductase | NAD + L-Pipecolate → 2 H+ + NADH + delta1-Piperideine-2-carboxylate | cytosol | 1.5.1.49, 1.5.1.1 | NZ_CP028919_1_230575_229589 | -
rxn01579_c0: L-Pipecolate:NADP+ 2-oxidoreductase | NADP + L-Pipecolate → 2 H+ + NADPH + delta1-Piperideine-2-carboxylate | cytosol | 1.5.1.49, 1.5.1.1 | NZ_CP028919_1_230575_229589 | -